Pentose phosphate pathway - Polyodon spathula (Mississippi paddlefish)
KEGG pathway pspa00030
Organism: Polyodon spathula (Mississippi paddlefish) (Eukaryotes > Animals > Fishes > other Actinopterygii)
The steps and any description are KEGG's general ones. This genome's genes are matched to them by orthology.
Class: Metabolism > Carbohydrate metabolism

[Pentose phosphate pathway (Pentose phosphate cycle) (module M00004, complete in this genome)]
Step 1: beta-D-Glucose 6-phosphate => D-Glucono-1,5-lactone 6-phosphate. beta-D-Glucose 6-phosphate + NADP+ <=> D-Glucono-1,5-lactone 6-phosphate + NADPH + H+ (R02736, EC 1.1.1.363, 1.1.1.49). Catalysed by glucose-6-phosphate 1-dehydrogenase: g6pd (121305507), 121329111; hexose-6-phosphate dehydrogenase: h6pd (121328817), 121328964. Alternatively: beta-D-Glucose 6-phosphate + NAD+ <=> D-Glucono-1,5-lactone 6-phosphate + NADH + H+ (R10907, EC 1.1.1.363). Catalysed by glucose-6-phosphate 1-dehydrogenase: g6pd, 121329111.
Step 2: D-Glucono-1,5-lactone 6-phosphate => 6-Phospho-D-gluconate. D-Glucono-1,5-lactone 6-phosphate + H2O <=> 6-Phospho-D-gluconate (R02035, EC 3.1.1.31). Catalysed by 6-phosphogluconolactonase: pgls (121310814); hexose-6-phosphate dehydrogenase: h6pd, 121328964.
Step 3: 6-Phospho-D-gluconate => D-Ribulose 5-phosphate. 6-Phospho-D-gluconate + NADP+ <=> D-Ribulose 5-phosphate + CO2 + NADPH + H+ (R01528, EC 1.1.1.44). Catalysed by 6-phosphogluconate dehydrogenase: 121328586, 121328634. Alternatively: 6-Phospho-D-gluconate + NAD+ <=> D-Ribulose 5-phosphate + CO2 + NADH + H+ (R10221, EC 1.1.1.343). Catalysed by 6-phosphogluconate dehydrogenase: 121328586, 121328634.
Step 4: D-Ribulose 5-phosphate <=> D-Xylulose 5-phosphate (R01529, EC 5.1.3.1). Catalysed by ribulose-phosphate 3-epimerase: 121322446, 121323641.
Step 5: From the product of step 3: D-Ribulose 5-phosphate <=> D-Ribose 5-phosphate. D-Ribose 5-phosphate <=> D-Ribulose 5-phosphate (R01056, EC 5.3.1.6). Catalysed by ribose 5-phosphate isomerase A: rpia (121294703).
Step 6: D-Ribose 5-phosphate + D-Xylulose 5-phosphate <=> Sedoheptulose 7-phosphate + D-Glyceraldehyde 3-phosphate. Sedoheptulose 7-phosphate + D-Glyceraldehyde 3-phosphate <=> D-Ribose 5-phosphate + D-Xylulose 5-phosphate (R01641, EC 2.2.1.1). Catalysed by transketolase: 121297975, 121328604, 121329084.
Step 7: Sedoheptulose 7-phosphate + D-Glyceraldehyde 3-phosphate <=> D-Erythrose 4-phosphate + D-Fructose 6-phosphate (R08575, EC 2.2.1.2). Catalysed by transaldolase: 121294977, 121330382.
Step 8: D-Erythrose 4-phosphate + D-Xylulose 5-phosphate <=> D-Fructose 6-phosphate + D-Glyceraldehyde 3-phosphate. D-Fructose 6-phosphate + D-Glyceraldehyde 3-phosphate <=> D-Erythrose 4-phosphate + D-Xylulose 5-phosphate (R01067, EC 2.2.1.1). Catalysed by transketolase: 121297975, 121328604, 121329084.
Step 9: D-Fructose 6-phosphate <=> alpha-D-Glucose 6-phosphate. alpha-D-Glucose 6-phosphate <=> D-Fructose 6-phosphate (R13199, EC 5.3.1.9). Catalysed by glucose-6-phosphate isomerase: 121296276, 121325770.
Step 10: alpha-D-Glucose 6-phosphate <=> beta-D-Glucose 6-phosphate (R02739, EC 5.3.1.9). Catalysed by glucose-6-phosphate isomerase: 121296276, 121325770.

[Further reactions]
D-Fructose 6-phosphate => D-Fructose 1,6-bisphosphate. ATP + D-Fructose 6-phosphate <=> ADP + D-Fructose 1,6-bisphosphate (R00756, EC 2.7.1.11). Catalysed by 6-phosphofructokinase 1: 121308865, 121310827, 121314084, 121322094, pfklb (121322806).
D-Fructose 1,6-bisphosphate <=> D-Glyceraldehyde 3-phosphate. D-Fructose 1,6-bisphosphate <=> Glycerone phosphate + D-Glyceraldehyde 3-phosphate (R01068, EC 4.1.2.13). Catalysed by fructose-bisphosphate aldolase, class I: aldob (121302447), 121305342, 121306824, 121308753.
D-Ribose 5-phosphate <=> 5-Phospho-alpha-D-ribose 1-diphosphate. ATP + D-Ribose 5-phosphate <=> AMP + 5-Phospho-alpha-D-ribose 1-diphosphate (R01049, EC 2.7.6.1). Catalysed by ribose-phosphate pyrophosphokinase: 121295615, 121318738, 121320650, 121327988.
D-Fructose 1,6-bisphosphate => D-Fructose 6-phosphate. D-Fructose 1,6-bisphosphate + H2O <=> D-Fructose 6-phosphate + Orthophosphate (R00762, EC 3.1.3.11). Catalysed by fructose-1,6-bisphosphatase I: 121300302, 121300312, 121317224, 121317239.
alpha-D-Glucose 6-phosphate <=> beta-D-Fructose 6-phosphate (R02740, EC 5.3.1.9). Catalysed by glucose-6-phosphate isomerase: 121296276, 121325770.
D-Gluconic acid => 6-Phospho-D-gluconate. ATP + D-Gluconic acid <=> ADP + 6-Phospho-D-gluconate (R01737, EC 2.7.1.12). Catalysed by gluconokinase: 121299270.
D-Glycerate => 2-Phospho-D-glycerate. D-Glycerate + ATP <=> 2-Phospho-D-glycerate + ADP (R08572, EC 2.7.1.165). Catalysed by glycerate 2-kinase: glyctk (121329298).
D-Glucono-1,5-lactone => D-Gluconic acid. D-Glucono-1,5-lactone + H2O <=> D-Gluconic acid (R01519, EC 3.1.1.17). Catalysed by gluconolactonase: 121321004, 121327736.
D-Ribose <=> D-Ribose 5-phosphate. ATP + D-Ribose <=> ADP + D-Ribose 5-phosphate (R01051, EC 2.7.1.15). Catalysed by ribokinase: rbks (121316215).
alpha-D-Ribose 1-phosphate <=> D-Ribose 5-phosphate (R01057, EC 5.4.2.2, 5.4.2.7). Catalysed by phosphoglucomutase: 121326356, 121331178; phosphoglucomutase / phosphopentomutase: 121320369, pgm2 (121323861).
Sedoheptulose => Sedoheptulose 7-phosphate. ATP + Sedoheptulose <=> ADP + Sedoheptulose 7-phosphate (R01844, EC 2.7.1.14). Catalysed by sedoheptulokinase: shpk (121308447).
2-Deoxy-D-ribose 1-phosphate <=> 2-Deoxy-D-ribose 5-phosphate (R02749, EC 5.4.2.7). Catalysed by phosphoglucomutase / phosphopentomutase: 121320369, pgm2.
2-Deoxy-D-ribose 5-phosphate <=> D-Glyceraldehyde 3-phosphate. 2-Deoxy-D-ribose 5-phosphate <=> D-Glyceraldehyde 3-phosphate + Acetaldehyde (R01066, EC 4.1.2.4). Catalysed by deoxyribose-phosphate aldolase: dera (121318547).
Deoxyribose <=> 2-Deoxy-D-ribose 5-phosphate. 2-Deoxy-D-ribose 5-phosphate + ADP <=> Deoxyribose + ATP (R02750, EC 2.7.1.15). Catalysed by ribokinase: rbks.

[Modules complete in this genome]
Pentose phosphate pathway (Pentose phosphate cycle) (M00004)
PRPP biosynthesis, ribose-5P => PRPP (M00005)
Pentose phosphate pathway, oxidative phase, glucose-6P => ribulose-5P (M00006)
Pentose phosphate pathway, non-oxidative phase, fructose-6P => ribose-5P (M00007)
